A KEGG organism pathway
Organism: Bartonella harrusi (Prokaryotes > Bacteria > Alphaproteobacteria > Bartonella)
Projected from a reference pathway through KEGG orthologs, so not all of it need apply to this organism.
Only part of this genome's gene assignments is listed here.

[Reaction sequence 1 (genes listed for only part of it)]
1. Tetrahydrofolate <=> 5,10-Methylenetetrahydrofolate. Reaction R00945.
2. 5,10-Methylenetetrahydrofolate <=> 5,10-Methenyltetrahydrofolate. 5,10-Methylenetetrahydrofolate + NADP+ <=> 5,10-Methenyltetrahydrofolate + NADPH (R01220, EC 1.5.1.5). Catalysed by methylenetetrahydrofolate dehydrogenase (NADP+) / methenyltetrahydrofolate cyclohydrolase: folD (NMK50_01715).
3. 5,10-Methenyltetrahydrofolate <=> 10-Formyltetrahydrofolate. 5,10-Methenyltetrahydrofolate + H2O <=> 10-Formyltetrahydrofolate + H+ (R01655, EC 3.5.4.9). Catalysed by methylenetetrahydrofolate dehydrogenase (NADP+) / methenyltetrahydrofolate cyclohydrolase: folD.
4. 10-Formyltetrahydrofolate <=> Tetrahydrofolate. Tetrahydrofolate + Formate + ATP <=> ADP + Orthophosphate + 10-Formyltetrahydrofolate (R00943, EC 6.3.4.3). Catalysed by formate--tetrahydrofolate ligase: NMK50_00250.

[Reaction sequence 2 (genes listed for only part of it)]
1. L-Methionine => S-Adenosyl-L-methionine. Orthophosphate + Diphosphate + S-Adenosyl-L-methionine <=> ATP + L-Methionine + H2O (R00177, EC 2.5.1.6). Catalysed by S-adenosylmethionine synthetase: metK (NMK50_00725).
2. S-Adenosyl-L-methionine => S-Adenosyl-L-homocysteine. Reaction R04858.
3. S-Adenosyl-L-homocysteine => L-Homocysteine. S-Adenosyl-L-homocysteine + H2O <=> Adenosine + L-Homocysteine (R00192, EC 3.13.2.1). Catalysed by adenosylhomocysteinase: ahcY (NMK50_09955).
4. L-Serine + L-Homocysteine => L-Cystathionine. Reaction R01290.

[Further reactions]
  Tetrahydrofolate <=> 5,10-Methylenetetrahydrofolate. [Protein]-S8-aminomethyldihydrolipoyllysine + Tetrahydrofolate <=> Dihydrolipoylprotein + 5,10-Methylenetetrahydrofolate + Ammonia (R04125, EC 2.1.2.10). Catalysed by glycine cleavage system T protein (aminomethyltransferase): gcvT (NMK50_07325).
  5,10-Methylenetetrahydrofolate <=> Dihydrofolate. dUMP + 5,10-Methylenetetrahydrofolate <=> Dihydrofolate + dTMP (R02101, EC 2.1.1.45). Catalysed by thymidylate synthase: NMK50_06505.
  5,10-Methenyltetrahydrofolate => Folinic acid. Folinic acid <=> 5,10-Methenyltetrahydrofolate + H2O (R02300, EC 2.1.2.10). Catalysed by glycine cleavage system T protein (aminomethyltransferase): gcvT.
  5,10-Methenyltetrahydrofolate => Tetrahydrofolate. 5'-Phosphoribosylglycinamide + 5,10-Methenyltetrahydrofolate + H2O <=> 5'-Phosphoribosyl-N-formylglycinamide + Tetrahydrofolate (R04326, EC 2.1.2.2). Catalysed by phosphoribosylglycinamide formyltransferase 1: purN (NMK50_03490).
  10-Formyltetrahydrofolate <=> Tetrahydrofolate. 10-Formyltetrahydrofolate + 5'-Phosphoribosylglycinamide <=> Tetrahydrofolate + 5'-Phosphoribosyl-N-formylglycinamide (R04325, EC 2.1.2.2). Catalysed by phosphoribosylglycinamide formyltransferase 1: purN.
  10-Formyltetrahydrofolate <=> Tetrahydrofolate. 10-Formyltetrahydrofolate + 1-(5'-Phosphoribosyl)-5-amino-4-imidazolecarboxamide <=> Tetrahydrofolate + 1-(5'-Phosphoribosyl)-5-formamido-4-imidazolecarboxamide (R04560, EC 2.1.2.3). Catalysed by phosphoribosylaminoimidazolecarboxamide formyltransferase / IMP cyclohydrolase: purH (NMK50_09430).

[Other genes on the map]
  gcvP (NMK50_07315): glycine cleavage system P protein (glycine dehydrogenase) [K00281; EC 1.4.4.2]
  lpdA (NMK50_01900): dihydrolipoyl dehydrogenase [K00382; EC 1.8.1.4]
  lpdA (NMK50_09710): dihydrolipoyl dehydrogenase [K00382; EC 1.8.1.4]
  gcvH (NMK50_07320): glycine cleavage system H protein [K02437]

Name of this pathway: One carbon pool by folate - Bartonella harrusi
KEGG pathway bhar00670
Class: Metabolism > Metabolism of cofactors and vitamins

[Modules complete in this genome]
  Glycine cleavage system (M00621)
